A KEGG organism pathway
Organism: Clostridium thermosuccinogenes (Prokaryotes > Bacteria > Clostridia > Clostridium)
Derived from the reference map by orthology, which does not show that the pathway is active here.

## Reactions
- Hexadecanoic acid <=> Palmitoyl-CoA. ATP + Hexadecanoic acid + CoA <=> AMP + Palmitoyl-CoA + Diphosphate (R01280, EC 6.2.1.3). Catalysed by long-chain-fatty-acid---CoA ligase: CDO33_16245, CDO33_14510, CDO33_03845.
- Primary alcohol <=> Aldehyde. Primary alcohol + NAD+ <=> Aldehyde + NADH + H+ (R00623, EC 1.1.1.1). Catalysed by alcohol dehydrogenase: CDO33_20010; S-(hydroxymethyl)glutathione dehydrogenase / alcohol dehydrogenase: CDO33_11240; acetaldehyde dehydrogenase / alcohol dehydrogenase: CDO33_01310.

This pathway is Fatty acid degradation - Clostridium thermosuccinogenes.
KEGG pathway cthd00071
Class: Metabolism > Lipid metabolism

## Modules complete in this genome
- beta-Oxidation, acyl-CoA synthesis (M00086)
